Organism: Capsicum annuum
Source: MapMan bin assignment (PLAZA 5.0)

Genes assigned to this bin (4):
CAN.G1186.1, CAN.G1336.5, CAN.G1823.5, CAN.G248.21

MapMan bin: RNA processing > pre-mRNA splicing > spliceosome-associated non-snRNP MOS4-associated complex (MAC) > associated components > component Bud13
Identifier: 16.2.5.2.10
Parent bin: RNA processing > pre-mRNA splicing > spliceosome-associated non-snRNP MOS4-associated complex (MAC) > associated components
